A KEGG organism pathway
Organism: Verminephrobacter eiseniae (Prokaryotes > Bacteria > Betaproteobacteria > Verminephrobacter)
Genes are placed on KEGG's reference pathway by orthology. The organism may not use every step.

Interactions and regulation (reference wiring, genes placed by orthology)
- Key: -> activation, -| inhibition, => induced expression, =| repressed expression, --- binding, -+- dissociation, ..> indirect effect, -/- lost interaction, ... state change.
- Veis_2760 [qsmR] => Veis_1859 [flhC]; Veis_1860 [flhD]

Genes
- Veis_0075: RNA-binding protein Hfq [K03666]
- Veis_2992: acyl-protein synthetase, LuxE [K06046; EC 6.2.1.19]
- Veis_1212: anthranilate synthase, component I [K01657; EC 4.1.3.27]
- Veis_1211: anthranilate synthase, component II [K01658; EC 4.1.3.27]
- Veis_1591: aminodeoxychorismate synthase, glutamine amidotransferase subunit [K01658; EC 4.1.3.27]
- Veis_2189: 3-deoxy-D-arabinoheptulosonate-7-phosphate synthase [K01626; EC 2.5.1.54]
- Veis_1860: Flagellar transcriptional activator, FlhD subunit [K02403]
- Veis_1859: Flagellar transcriptional activator, FlhC subunit [K02402]
- Veis_3710: Type IV secretory pathway VirB4 components-like protein [K20530; EC 7.4.2.8]
- Veis_3709: hypothetical protein [K20266]
- Veis_3697: hypothetical protein [K20531]
- Veis_3696: Conjugal transfer protein TrbG/VirB9/CagX [K20532]
- Veis_3695: conjugation TrbI family protein [K20533]
- Veis_0200: extracellular solute-binding protein, family 1 [K02055]
- Veis_0752: extracellular solute-binding protein, family 1 [K02055]
- Veis_0783: ABC opine/polyamine transporter, periplasmic binding protein [K02055]
- Veis_0997: putative substrate-binding component of ABC transporter [K02055]
- Veis_1002: conserved hypothetical protein [K02055]
- Veis_2365: conserved hypothetical protein [K02055]
- Veis_2472: twin-arginine translocation pathway signal [K02055]
- Veis_3190: polyamine ABC transporter, periplasmic polyamine-binding protein [K02055]
- Veis_3308: extracellular solute-binding protein, family 1 [K02055]
- Veis_4044: extracellular solute-binding protein, family 1 [K02055]
- Veis_4325: spermidine/putrescine ABC transporter, substrate-binding protein [K02055]
- Veis_4687: ABC spermidine/putrescine transporter, periplasmic ligand binding protein [K02055]
- Veis_0203: binding-protein-dependent transport systems inner membrane component [K02053]
- Veis_0756: binding-protein-dependent transport systems inner membrane component [K02053]
- Veis_0786: binding-protein-dependent transport systems inner membrane component [K02053]
- Veis_0995: binding-protein-dependent transport systems inner membrane component [K02053]
- Veis_2367: binding-protein-dependent transport systems inner membrane component [K02053]
- Veis_2470: binding-protein-dependent transport systems inner membrane component [K02053]
- Veis_3192: binding-protein-dependent transport systems inner membrane component [K02053]
- Veis_3305: binding-protein-dependent transport systems inner membrane component [K02053]
- Veis_4042: binding-protein-dependent transport systems inner membrane component [K02053]
- Veis_4322: binding-protein-dependent transport systems inner membrane component [K02053]
- Veis_4689: binding-protein-dependent transport systems inner membrane component [K02053]
- Veis_0202: binding-protein-dependent transport systems inner membrane component [K02054]
- Veis_0757: binding-protein-dependent transport systems inner membrane component [K02054]
- Veis_0785: binding-protein-dependent transport systems inner membrane component [K02054]
- Veis_0994: binding-protein-dependent transport systems inner membrane component [K02054]
- Veis_2471: binding-protein-dependent transport systems inner membrane component [K02054]
- Veis_3191: binding-protein-dependent transport systems inner membrane component [K02054]
- Veis_3306: binding-protein-dependent transport systems inner membrane component [K02054]
- Veis_4043: binding-protein-dependent transport systems inner membrane component [K02054]
- Veis_4323: binding-protein-dependent transport systems inner membrane component [K02054]
- Veis_4688: binding-protein-dependent transport systems inner membrane component [K02054]
- Veis_0201: ABC transporter related [K02052]
- Veis_0758: ABC transporter related [K02052]
- Veis_0784: ABC transporter related [K02052]
- Veis_0993: ABC transporter related [K02052]
- Veis_2366: spermidine/putrescine ABC transporter ATPase subunit [K02052]
- Veis_2473: ABC transporter related [K02052]
- Veis_3189: spermidine/putrescine ABC transporter ATPase subunit [K02052]
- Veis_3307: ABC transporter related [K02052]
- Veis_4045: ABC transporter related [K02052]
- Veis_4690: spermidine/putrescine ABC transporter ATPase subunit [K02052]
- Veis_0159: Extracellular ligand-binding receptor [K01999]
- Veis_0291: Extracellular ligand-binding receptor [K01999]
- Veis_0317: Extracellular ligand-binding receptor [K01999]
- Veis_0331: Extracellular ligand-binding receptor [K01999]
- Veis_0332: Extracellular ligand-binding receptor [K01999]
- Veis_0612: Extracellular ligand-binding receptor [K01999]
- Veis_0857: Extracellular ligand-binding receptor [K01999]
- Veis_0895: Extracellular ligand-binding receptor [K01999]
- Veis_1045: Extracellular ligand-binding receptor [K01999]
- Veis_1365: Extracellular ligand-binding receptor [K01999]
- Veis_1685: extracellular ligand-binding receptor [K01999]
- Veis_1797: extracellular ligand-binding receptor [K01999]
- Veis_1798: Extracellular ligand-binding receptor [K01999]
- Veis_1870: Extracellular ligand-binding receptor [K01999]
- Veis_1904: Extracellular ligand-binding receptor [K01999]
- Veis_1957: twin-arginine translocation pathway signal [K01999]
- Veis_1959: Extracellular ligand-binding receptor [K01999]
- Veis_1987: extracellular ligand-binding receptor [K01999]
- Veis_2668: Extracellular ligand-binding receptor [K01999]
- Veis_2672: Extracellular ligand-binding receptor [K01999]
- Veis_2721: putative branched-chain amino acid transport system substrate-binding protein [K01999]
- Veis_3836: Extracellular ligand-binding receptor [K01999]
- Veis_3951: Extracellular ligand-binding receptor [K01999]
- Veis_4013: Extracellular ligand-binding receptor [K01999]
- Veis_4075: ABC-type transporter, periplasmic component [K01999]
- Veis_4100: Extracellular ligand-binding receptor [K01999]
- Veis_4101: Extracellular ligand-binding receptor [K01999]
- Veis_4112: Extracellular ligand-binding receptor [K01999]
- Veis_4211: Extracellular ligand-binding receptor [K01999]
- Veis_4471: Extracellular ligand-binding receptor [K01999]
- Veis_4610: Extracellular ligand-binding receptor [K01999]
- Veis_4646: Extracellular ligand-binding receptor [K01999]
- Veis_4699: Extracellular ligand-binding receptor [K01999]
- Veis_4822: Extracellular ligand-binding receptor [K01999]
- Veis_4902: ABC branched chain amino acid family transporter, periplasmic ligand binding protein [K01999]
- Veis_4914: Extracellular ligand-binding receptor [K01999]
- Veis_4919: Extracellular ligand-binding receptor [K01999]
- Veis_0160: inner-membrane translocator [K01997]
- Veis_0290: inner-membrane translocator [K01997]
- Veis_0328: inner-membrane translocator [K01997]
- Veis_0611: inner-membrane translocator [K01997]
- Veis_0859: inner-membrane translocator [K01997]
- Veis_0896: inner-membrane translocator [K01997]
- Veis_1364: inner-membrane translocator [K01997]
- Veis_1796: inner-membrane translocator [K01997]
- Veis_1871: inner-membrane translocator [K01997]
- Veis_1905: inner-membrane translocator [K01997]
- Veis_1954: inner-membrane translocator [K01997]
- Veis_1991: inner-membrane translocator [K01997]
- Veis_2723: inner-membrane translocator [K01997]
- Veis_2875: inner-membrane translocator [K01997]
- Veis_3001: inner-membrane translocator [K01997]
- Veis_3837: inner-membrane translocator [K01997]
- Veis_3952: inner-membrane translocator [K01997]
- Veis_4012: inner-membrane translocator [K01997]
- Veis_4076: inner-membrane translocator [K01997]
- Veis_4095: inner-membrane translocator [K01997]
- Veis_4108: inner-membrane translocator [K01997]
- Veis_4210: inner-membrane translocator [K01997]
- Veis_4470: inner-membrane translocator [K01997]
- Veis_4609: inner-membrane translocator [K01997]
- Veis_4647: inner-membrane translocator [K01997]
- Veis_4700: inner-membrane translocator [K01997]
- Veis_4821: inner-membrane translocator [K01997]
- Veis_0161: inner-membrane translocator [K01998]
- Veis_0289: ABC transporter related [K01995]
- Veis_0326: inner-membrane translocator [K01998]
- Veis_0610: ABC transporter related [K01995]
- Veis_0897: inner-membrane translocator [K01998]
- Veis_1363: inner-membrane translocator [K01998]
- Veis_1795: inner-membrane translocator [K01998]
- Veis_1872: inner-membrane translocator [K01998]
- Veis_1906: inner-membrane translocator [K01998]
- Veis_1953: inner-membrane translocator [K01998]
- Veis_1990: inner-membrane translocator [K01998]
- Veis_2722: inner-membrane translocator [K01998]
- Veis_2874: ABC transporter related [K01995]
- Veis_3000: inner-membrane translocator [K01998]
- Veis_3838: inner-membrane translocator [K01998]
- Veis_3953: ABC transporter related [K01995]
- Veis_4011: inner-membrane translocator [K01998]
- Veis_4077: inner-membrane translocator [K01998]
- Veis_4096: inner-membrane translocator [K01998]
- Veis_4109: inner-membrane translocator [K01998]
- Veis_4209: inner-membrane translocator [K01998]
- Veis_4469: inner-membrane translocator [K01998]
- Veis_4648: inner-membrane translocator [K01998]
- Veis_4701: ABC transporter related [K01995]
- Veis_4820: inner-membrane translocator [K01998]
- Veis_0162: ABC transporter related [K01995]
- Veis_0315: ABC transporter related [K01995]
- Veis_0330: ABC transporter related [K01995]
- Veis_0860: ABC transporter related [K01995]
- Veis_0898: ABC transporter related [K01995]
- Veis_1362: ABC transporter related [K01995]
- Veis_1794: ABC transporter related [K01995]
- Veis_1873: ABC transporter related [K01995]
- Veis_1907: ABC transporter related [K01995]
- Veis_1956: ABC transporter related [K01995]
- Veis_1989: ABC transporter related [K01995]
- Veis_2724: ABC transporter related [K01995]
- Veis_2999: ABC transporter related [K01995]
- Veis_3834: ABC transporter related [K01995]
- Veis_4010: ABC transporter related [K01995]
- Veis_4073: ABC transporter related [K01995]
- Veis_4097: ABC transporter related [K01995]
- Veis_4110: ABC transporter related [K01995]
- Veis_4208: ABC transporter related [K01995]
- Veis_4468: ABC transporter related [K01995]
- Veis_4607: ABC transporter related [K01995]
- Veis_4649: ABC transporter related [K01995]
- Veis_4819: ABC transporter related [K01995]
- Veis_0163: ABC transporter related [K01996]
- Veis_0329: ABC transporter related [K01996]
- Veis_0609: ABC transporter related [K01996]
- Veis_0899: ABC transporter related [K01996]
- Veis_1793: ABC transporter related [K01996]
- Veis_1874: ABC transporter related [K01996]
- Veis_1908: ABC transporter related [K01996]
- Veis_1955: ABC transporter related [K01996]
- Veis_1988: ABC transporter related [K01996]
- Veis_2720: ABC transporter related [K01996]
- Veis_2873: ABC transporter related [K01996]
- Veis_2998: ABC transporter related [K01996]
- Veis_3835: ABC transporter related [K01996]
- Veis_4074: ABC transporter related [K01996]
- Veis_4098: ABC transporter related [K01996]
- Veis_4111: ABC transporter related [K01996]
- Veis_4207: ABC transporter related [K01996]
- Veis_4467: ABC transporter related [K01996]
- Veis_4606: ABC transporter related [K01996]
- Veis_4650: ABC transporter related [K01996]
- Veis_4818: ABC transporter related [K01996]
- Veis_0460: FG-GAP repeat protein [K20276]
- Veis_4242: outer membrane protein [K20276]
- Veis_1683: AMP-dependent synthetase and ligase [K01897; EC 6.2.1.3]
- Veis_2551: AMP-dependent synthetase and ligase [K01897; EC 6.2.1.3]
- Veis_2725: AMP-dependent synthetase and ligase [K01897; EC 6.2.1.3]
- Veis_3437: AMP-dependent synthetase and ligase [K01897; EC 6.2.1.3]
- Veis_3839: AMP-dependent synthetase and ligase [K01897; EC 6.2.1.3]
- Veis_3874: AMP-dependent synthetase and ligase [K01897; EC 6.2.1.3]
- Veis_4099: AMP-dependent synthetase and ligase [K01897; EC 6.2.1.3]
- Veis_1689: cyclic nucleotide-binding protein [K10914]
- Veis_4308: transcriptional regulator, Crp/Fnr family [K10914]
- Veis_2760: transcriptional regulator, IclR family [K20329]
- Veis_2821: diaminohydroxyphosphoribosylaminopyrimidine deaminase / 5-amino-6-(5-phosphoribosylamino)uracil reductase [K11752; EC 3.5.4.26, 1.1.1.193]
- Veis_0347: RND efflux system, outer membrane lipoprotein, NodT family [K18139]
- Veis_2254: RND efflux system, outer membrane lipoprotein, NodT family [K18139]
- Veis_0112: extracellular solute-binding protein, family 5 [K02035]
- Veis_0139: extracellular solute-binding protein, family 5 [K02035]
- Veis_0409: extracellular solute-binding protein, family 5 [K02035]
- Veis_0422: extracellular solute-binding protein, family 5 [K02035]
- Veis_0423: extracellular solute-binding protein, family 5 [K02035]
- Veis_0531: extracellular solute-binding protein, family 5 [K02035]
- Veis_0745: extracellular solute-binding protein, family 5 [K02035]
- Veis_0748: extracellular solute-binding protein, family 5 [K02035]
- Veis_0750: extracellular solute-binding protein, family 5 [K02035]
- Veis_0817: extracellular solute-binding protein, family 5 [K02035]
- Veis_0939: extracellular solute-binding protein, family 5 [K02035]
- Veis_1300: extracellular solute-binding protein, family 5 [K02035]
- Veis_1303: extracellular solute-binding protein, family 5 [K02035]
- Veis_1867: extracellular solute-binding protein, family 5 [K02035]
- Veis_2002: extracellular solute-binding protein, family 5 [K02035]
- Veis_2065: extracellular solute-binding protein, family 5 [K02035]
- Veis_2237: extracellular solute-binding protein, family 5 [K02035]
- Veis_3198: extracellular solute-binding protein, family 5 [K02035]
- Veis_3323: extracellular solute-binding protein, family 5 [K02035]
- Veis_3427: extracellular solute-binding protein, family 5 [K02035]
- Veis_3852: extracellular solute-binding protein, family 5 [K02035]
- Veis_3881: extracellular solute-binding protein, family 5 [K02035]
- Veis_4121: extracellular solute-binding protein, family 5 [K02035]
- Veis_4254: extracellular solute-binding protein, family 5 [K02035]
- Veis_4290: extracellular solute-binding protein, family 5 [K02035]
- Veis_4726: extracellular solute-binding protein, family 5 [K02035]
- Veis_4734: extracellular solute-binding protein, family 5 [K02035]
- Veis_4964: extracellular solute-binding protein, family 5 [K02035]
- Veis_0116: binding-protein-dependent transport systems inner membrane component [K02033]
- Veis_0135: binding-protein-dependent transport systems inner membrane component [K02033]
- Veis_0410: binding-protein-dependent transport systems inner membrane component [K02033]
- Veis_0421: binding-protein-dependent transport systems inner membrane component [K02033]
- Veis_0527: binding-protein-dependent transport systems inner membrane component [K02033]
- Veis_0746: binding-protein-dependent transport systems inner membrane component [K02033]
- Veis_0813: binding-protein-dependent transport systems inner membrane component [K02033]
- Veis_0938: binding-protein-dependent transport systems inner membrane component [K02033]
- Veis_1302: binding-protein-dependent transport systems inner membrane component [K02033]
- Veis_1866: binding-protein-dependent transport systems inner membrane component [K02033]
- Veis_2003: binding-protein-dependent transport systems inner membrane component [K02033]
- Veis_2064: binding-protein-dependent transport systems inner membrane component [K02033]
- Veis_2240: binding-protein-dependent transport systems inner membrane component [K02033]
- Veis_3199: binding-protein-dependent transport systems inner membrane component [K02033]
- Veis_3325: binding-protein-dependent transport systems inner membrane component [K02033]
- Veis_3428: binding-protein-dependent transport systems inner membrane component [K02033]
- Veis_3851: binding-protein-dependent transport systems inner membrane component [K02033]
- Veis_3896: binding-protein-dependent transport systems inner membrane component [K02033]
- Veis_4120: binding-protein-dependent transport systems inner membrane component [K02033]
- Veis_4253: binding-protein-dependent transport systems inner membrane component [K02033]
- Veis_4291: binding-protein-dependent transport systems inner membrane component [K02033]
- Veis_4723: binding-protein-dependent transport systems inner membrane component [K02033]
- Veis_4733: binding-protein-dependent transport systems inner membrane component [K02033]
- Veis_4966: binding-protein-dependent transport systems inner membrane component [K02033]
- Veis_0115: binding-protein-dependent transport systems inner membrane component [K02034]
- Veis_0136: binding-protein-dependent transport systems inner membrane component [K02034]
- Veis_0411: binding-protein-dependent transport systems inner membrane component [K02034]
- Veis_0420: binding-protein-dependent transport systems inner membrane component [K02034]
- Veis_0528: binding-protein-dependent transport systems inner membrane component [K02034]
- Veis_0747: binding-protein-dependent transport systems inner membrane component [K02034]
- Veis_0814: binding-protein-dependent transport systems inner membrane component [K02034]
- Veis_0937: binding-protein-dependent transport systems inner membrane component [K02034]
- Veis_1299: binding-protein-dependent transport systems inner membrane component [K02034]
- Veis_1865: binding-protein-dependent transport systems inner membrane component [K02034]
- Veis_2004: binding-protein-dependent transport systems inner membrane component [K02034]
- Veis_2063: binding-protein-dependent transport systems inner membrane component [K02034]
- Veis_2241: binding-protein-dependent transport systems inner membrane component [K02034]
- Veis_3200: binding-protein-dependent transport systems inner membrane component [K02034]
- Veis_3326: binding-protein-dependent transport systems inner membrane component [K02034]
- Veis_3435: binding-protein-dependent transport systems inner membrane component [K02034]
- Veis_3895: binding-protein-dependent transport systems inner membrane component [K02034]
- Veis_4119: binding-protein-dependent transport systems inner membrane component [K02034]
- Veis_4252: binding-protein-dependent transport systems inner membrane component [K02034]
- Veis_4292: binding-protein-dependent transport systems inner membrane component [K02034]
- Veis_4724: binding-protein-dependent transport systems inner membrane component [K02034]
- Veis_4732: binding-protein-dependent transport systems inner membrane component [K02034]
- Veis_4965: binding-protein-dependent transport systems inner membrane component [K02034]
- Veis_0137: oligopeptide/dipeptide ABC transporter, ATPase subunit [K02031]
- Veis_0412: ABC transporter related [K02031]
- Veis_0419: oligopeptide/dipeptide ABC transporter, ATPase subunit [K02031]
- Veis_0529: oligopeptide/dipeptide ABC transporter, ATPase subunit [K02031]
- Veis_0751: ABC transporter related [K02031]
- Veis_0815: oligopeptide/dipeptide ABC transporter, ATPase subunit [K02031]
- Veis_1298: oligopeptide/dipeptide ABC transporter, ATPase subunit [K02031]
- Veis_1864: oligopeptide/dipeptide ABC transporter, ATPase subunit [K02031]
- Veis_2005: ABC transporter related [K02031]
- Veis_2061: oligopeptide/dipeptide ABC transporter, ATPase subunit [K02031]
- Veis_2238: oligopeptide/dipeptide ABC transporter, ATPase subunit [K02031]
- Veis_3201: ABC transporter related [K02031]
- Veis_3327: oligopeptide/dipeptide ABC transporter, ATPase subunit [K02031]
- Veis_3425: oligopeptide/dipeptide ABC transporter, ATPase subunit [K02031]
- Veis_3849: oligopeptide/dipeptide ABC transporter, ATPase subunit [K02031]
- Veis_3886: oligopeptide/dipeptide ABC transporter, ATPase subunit [K02031]
- Veis_4118: oligopeptide/dipeptide ABC transporter, ATPase subunit [K02031]
- Veis_4251: ABC transporter related [K02031]
- Veis_4293: oligopeptide/dipeptide ABC transporter, ATPase subunit [K02031]
- Veis_4725: ABC transporter related [K02031]
- Veis_4731: oligopeptide/dipeptide ABC transporter, ATPase subunit [K02031]
- Veis_4963: oligopeptide/dipeptide ABC transporter, ATPase subunit [K02031]
- Veis_0138: ABC transporter related [K02032]
- Veis_0816: oligopeptide/dipeptide ABC transporter, ATPase subunit [K02032]
- Veis_1297: oligopeptide/dipeptide ABC transporter, ATPase subunit [K02032]
- Veis_1863: oligopeptide/dipeptide ABC transporter, ATPase subunit [K02032]
- Veis_2062: oligopeptide/dipeptide ABC transporter, ATPase subunit [K02032]
- Veis_3328: oligopeptide/dipeptide ABC transporter, ATPase subunit [K02032]
- Veis_3426: oligopeptide/dipeptide ABC transporter, ATPase subunit [K02032]
- Veis_3885: oligopeptide/dipeptide ABC transporter, ATPase subunit [K02032]
- Veis_4294: oligopeptide/dipeptide ABC transporter, ATPase subunit [K02032]
- Veis_4730: ABC transporter related [K02032]
- Veis_4962: oligopeptide/dipeptide ABC transporter, ATPase subunit [K02032]
- Veis_0798: tagatose-bisphosphate aldolase [K01635; EC 4.1.2.40]
- Veis_2597: tagatose-bisphosphate aldolase [K01635; EC 4.1.2.40]
- Veis_5012: protein translocase subunit yidC [K03217]
- Veis_2258: protein translocase subunit secE/sec61 gamma [K03073]
- Veis_2814: protein translocase subunit secG [K03075]
- Veis_2305: protein translocase subunit secY/sec61 alpha [K03076]
- Veis_4088: protein translocase subunit yajC [K03210]
- Veis_3928: protein translocase subunit secA [K03070; EC 7.4.2.8]
- Veis_4761: signal recognition particle-docking protein FtsY [K03110]
- Veis_0041: protein translocase subunit secB [K03071]
- Veis_1502: signal recognition particle subunit FFH/SRP54 (srp54) [K03106; EC 3.6.5.4]
- Veis_4997: outer membrane protein

Name of this pathway: Quorum sensing - Verminephrobacter eiseniae
KEGG pathway vei02024
Class: Cellular Processes > Cellular community - prokaryotes
